Organism: Myroides albus. Proteins placed by automatic annotation (unreviewed entries).

Sub-pathway: 1-deoxy-D-xylulose 5-phosphate from D-glyceraldehyde 3-phosphate and pyruvate
Step 1 of 1: 1-deoxy-D-xylulose-5-phosphate synthase (EC 2.2.1.7). Genes: dxs (GJV76_01720, A0A6I3LFD2)
  D-glyceraldehyde 3-phosphate + pyruvate + H(+) = 1-deoxy-D-xylulose 5-phosphate + CO2 [RHEA:12605]

Pathway: 1-deoxy-D-xylulose 5-phosphate biosynthesis (metabolic intermediate biosynthesis) in Myroides albus.
